TCA cycle in Labrenzia aggregata RMAR6 6
Subsystem of EMBL GEMs Labrenzia aggregata RMAR6 6, a genome-scale metabolic model of Labrenzia aggregata RMAR6 6. It holds 3 reactions and 4 genes.
The model file names no subsystems; reactions are grouped by the subsystem or pathway that their identifiers have in BiGG, VMH, KEGG or MetaCyc, so a group may be only a fragment of its pathway.

reaction | equation | compartment | EC | gene rule | PMID
PC: Pyruvate carboxylase | ATP + Bicarbonate + Pyruvate -> ADP + H+ + Oxaloacetate + Phosphate | cytosol | 6.4.1.1 | WP_031270079.1 | -
PDHcr: Pyruvate dehydrogenase (dihydrolipoamide dehydrogenase) reversible | NAD+ + Dihydrolipoamide -> H+ + NADH + Lipoamide | cytosol | 1.8.1.4 | WP_031268678.1 or WP_077292821.1 | -
AKGDa: Oxoglutarate dehydrogenase (lipoamide) | 2-Oxoglutarate + H+ + Lipoamide <-> CO2 + S Succinyldihydrolipoamide | cytosol | 1.2.4.2 | WP_022999014.1 | -

Genes: WP_022999014.1, WP_031270079.1, WP_031268678.1, WP_077292821.1